# Taurine and hypotaurine metabolism - Leucobacter sp. HNU
KEGG pathway leuc00430
Organism: Leucobacter sp. HNU (Prokaryotes > Bacteria > Actinomycetota > Leucobacter)
Derived from the reference map by orthology, which does not show that the pathway is active here.
Only part of this genome's gene assignments is listed here.
Class: Metabolism > Metabolism of other amino acids

[Reactions]
L-Alanine <=> Pyruvate. L-Alanine + NAD+ + H2O <=> Pyruvate + Ammonia + NADH + H+ (R00396, EC 1.4.1.1). Catalysed by alanine dehydrogenase: ald (AB3K78_09315).
